EMBL GEMs Jeotgalicoccus saudimassiliensis 13MG44 air: genome-scale metabolic model of Jeotgalicoccus saudimassiliensis 13MG44 air
Built automatically with CarveMe from the RefSeq genome (Machado et al. 2018, PMID 30192979).

The model has 1156 reactions, 857 metabolites and 547 genes. Metabolites by compartment: cytosol 642, extracellular space 121, periplasm 94.
The model file names no subsystems; reactions are grouped by the subsystem or pathway that their identifiers have in BiGG, VMH, KEGG or MetaCyc, so a group may be only a fragment of its pathway.

Subsystems (reactions, genes):
- Exchange and demand reactions: 122, 0
- Glycerophospholipid metabolism: 98, 14
- Cofactor and Prosthetic Group Biosynthesis: 91, 86
- Nucleotide Salvage Pathway: 89, 38
- Transport: 73, 72
- Transport, Inner Membrane: 64, 25
- Cell Envelope Biosynthesis: 64, 24
- Alternate Carbon Metabolism: 64, 37
- Transport, extracellular: 36, 21
- Membrane Lipid Metabolism: 33, 15
- Transport, Outer Membrane Porin: 28, 0
- Purine and Pyrimidine Biosynthesis: 22, 21
- Arginine and proline metabolism: 21, 18
- Methionine Metabolism: 21, 10
- Tyrosine, Tryptophan, and Phenylalanine Metabolism: 19, 18
- Valine, leucine, and isoleucine metabolism: 17, 11
- Glycolysis / Gluconeogenesis: 17, 21
- Histidine metabolism: 15, 12
- Threonine and Lysine Metabolism: 13, 12
- Cysteine Metabolism: 12, 11
- Reactions with no subsystem: 12, 8
- Oxidative Phosphorylation: 12, 9
- Citric Acid Cycle: 11, 13
- Amino acids and related molecules: 11, 7
- Inorganic Ion Transport and Metabolism: 11, 3
- Nucleotides and nucleic acids: 10, 3
- Pentose phosphate pathway: 8, 4
- Glycine and Serine Metabolism: 8, 10
- Pyruvate metabolism: 7, 5
- Alanine and Aspartate Metabolism: 7, 7
- Folate Metabolism: 7, 6
- Fatty Acid Metabolism: 6, 0
- Transport, Outer Membrane: 5, 0
- Butanoate metabolism: 5, 5
- Carbohydrates and related molecules: 5, 5
- Anaplerotic Reactions: 5, 5
- Nitrogen metabolism: 4, 4
- Methylglyoxal Metabolism: 4, 5
- Membrane bioenergetics: 4, 2
- Pyrimidine metabolism: 4, 3
- Sulfur metabolism: 3, 1
- Purine metabolism: 3, 3
- Nucleotide Metabolism: 3, 3
- Pyrimidine catabolism: 3, 1
- Glyoxylate and dicarboxylate metabolism: 3, 3
- Fatty acid synthesis: 3, 2
- Valine, leucine and isoleucine degradation: 3, 3
- TCA cycle: 2, 4
- Amino Acid Metabolism: 2, 3
- Glycerolipid metabolism: 2, 4
- 1 2 Propanediol Catabolism: 2, 1
- Glycine, serine and threonine metabolism: 2, 2
- Lipid & Cell Wall Metabolism: 2, 1
- Other Amino Acid Metabolism: 2, 2
- Folate biosynthesis: 2, 2
- Riboflavin metabolism: 2, 2
- Polyprenyl Metabolism: 2, 1
- Glutamate metabolism: 2, 2
- Putative Transporters: 2, 0
- NAD Metabolism: 2, 2
- Biomass and maintenance functions: 2, 3
- Respiration: 2, 2
- Glycogen and sucrose metabolism: 2, 0
- Aromatic Compounds Degradation, B Ketoadipate pathway: 1, 0
- Benzoate degradation: 1, 1
- Urea cycle and metabolism of amino groups: 1, 1
- Aminosugars metabolism: 1, 0
- Carbohydrate Metabolism: 1, 0
- Propanoate metabolism: 1, 1
- Alternate Carbon, Butanediol Metabolism: 1, 3
- Nucleotides: 1, 1
- Starch metabolism: 1, 1
- Urea cycle/amino group metabolism: 1, 1
- Fatty acid activation: 1, 1
- Phosphate and sulfur: 1, 0
- Energy Metabolism: 1, 0
- One carbon pool by folate: 1, 2
- Glyoxylate Metabolism: 1, 2
- Glycogen Metabolism: 1, 1
- Calvin cycle/Pentose phosphate pathway: 1, 1
- Glutathione metabolism: 1, 1
- Tyrosine metabolism: 1, 1
- Lipids: 1, 2
- Fatty acid elongation: 1, 2
- Channel-type facilitator: 1, 5
- Murein Recycling: 1, 1
- Starch and sucrose metabolism: 1, 1
- Wood Ljungadhl Pathway: 1, 0
- Nicotinate and nicotinamide metabolism: 1, 1
- Central Metabolism: 1, 2
- Photorespiration/Glyoxylate Degredation: 1, 1
- Vitamins and Cofactor Biosynthesis: 1, 1
- Vitamin B6 metabolism: 1, 1
- Pyridoxine Metabolism: 1, 1
- Raffinose Metabolism: 1, 1
- Alanine, aspartate and glutamate metabolism: 1, 0
- SUCC transport: 1, 1
- Cofactor and Prosthetic Group Metabolism: 1, 3
- Thiamine metabolism: 1, 1
- Tryptophan metabolism: 1, 1
- Aminosugar metabolism: 1, 2

Biomass reaction Biomass reaction: 0.000215957 10-Formyltetrahydrofolate + 0.497466 L-Alanine + 0.000215957 S-Adenosyl-L-methionine + 0.286451 L-Arginine + 0.233442 L-Asparagine + 0.233442 L-Aspartate + 52.4155 ATP + 0.00504062 Calcium + 0.00504062 Chloride + 0.000557809 Coenzyme A + 9.68419e-05 Co2+ + 0.129292 CTP + 0.000686609 Cu2+ + 0.0886878 L-Cysteine + 0.0253397 DATP + 0.0261638 DCTP + 0.0261638 DGTP + 0.0253397 DTTP + 0.000215957 Flavin adenine dinucleotide oxidized + 0.00650293 Fe2+ + 0.00756142 Fe3+ + 0.254849 L-Glutamine + 0.254849 L-Glutamate + 0.59329 Glycine + 0.208303 GTP + 47.0666 H2O + 0.0917461 L-Histidine + 0.281354 L-Isoleucine + 0.189029 Potassium + 0.436303 L-Leucine + 0.332324 L-Lysine + 0.148832 L-Methionine + 0.00840103 Magnesium + 0.000215957 5,10-Methylenetetrahydrofolate + 0.000669178 Mn2+ + 9.68419e-05 Menaquinol 8 + 0.00177318 Nicotinamide adenine dinucleotide + 0.000432883 Nicotinamide adenine dinucleotide phosphate + 0.179414 L-Phenylalanine + 0.214074 L-Proline + 0.000215957 Pyridoxal 5'-phosphate + 0.000215957 Riboflavin + 0.208977 L-Serine + 0.004201 Sulfate + 0.000215957 5,6,7,8-Tetrahydrofolate + 0.000215957 Thiamine diphosphate + 0.245675 L-Threonine + 0.0550478 L-Tryptophan + 0.133541 L-Tyrosine + 0.0968419 Undecaprenyl-diphospho-N-acetylmuramoyl-(N-acetylglucosamine)-L-ala-D-glu-meso-2,6-diaminopimeloyl-D-ala-D-ala + 0.139553 UTP + 0.409798 L-Valine + 0.000330231 Zinc => 52.2462 ADP + 52.2462 H+ + 52.242 Phosphate + 0.749462 Diphosphate